# beta-Alanine metabolism - Dyadobacter endophyticus
KEGG pathway dend00410
Organism: Dyadobacter endophyticus (Prokaryotes > Bacteria > Bacteroidota > Dyadobacter)
Projected from a reference pathway through KEGG orthologs, so not all of it need apply to this organism.
Only part of this genome's gene assignments is listed here.
Class: Metabolism > Metabolism of other amino acids

## Reactions
* 3-Oxopropanoate => Acetyl-CoA. 3-Oxopropanoate + CoA + NAD+ <=> Acetyl-CoA + CO2 + NADH + H+ (R00705, EC 1.2.1.18, 1.2.1.27). Catalysed by malonate-semialdehyde dehydrogenase (acetylating) / methylmalonate-semialdehyde dehydrogenase: ACN9ML_31355.
* 3-Oxopropanoate => Acetyl-CoA. 3-Oxopropanoate + CoA + NADP+ <=> Acetyl-CoA + CO2 + NADPH + H+ (R00706, EC 1.2.1.18). Catalysed by malonate-semialdehyde dehydrogenase (acetylating) / methylmalonate-semialdehyde dehydrogenase: ACN9ML_31355.
* beta-Alanine => Pantothenate. ATP + (R)-Pantoate + beta-Alanine <=> AMP + Diphosphate + Pantothenate (R02473, EC 6.3.2.1). Catalysed by pantoate--beta-alanine ligase: panC (ACN9ML_25930).
* L-Aspartate => beta-Alanine. L-Aspartate <=> beta-Alanine + CO2 (R00489, EC 4.1.1.11). Catalysed by aspartate 1-decarboxylase: panD (ACN9ML_25920).
